Phagosome - Esox lucius (northern pike)
KEGG pathway els04145
Organism: Esox lucius (northern pike) (Eukaryotes > Animals > Fishes > other Teleostei)
Projected from a reference pathway through KEGG orthologs, so not all of it need apply to this organism.
Class: Cellular Processes > Transport and catabolism

## Interactions and regulation (reference wiring, genes placed by orthology)
Key: -> activation, -| inhibition, => induced expression, =| repressed expression, --- binding, -+- dissociation, ..> indirect effect, -/- lost interaction, ... state change.
the complex of eea1 + rab5aa group (rab5aa, rab5ab, rab5b, rab5c, 105016952 [RAB5B], 105027630 [RAB5C]) --- pik3c3
the complex of dync1h1 group (dync1h1, dync2h1, dync1i1, dync1i2a, dync1i1a, dync1li2, 105020242 [DYNC1I], 105012482 [DYNC1LI], 105018945 [DYNC1LI]) + rab7a/zgc:100918/105017191 [RAB7A] + rilp --- the complex of tuba1c group (tuba1c, tuba7l, tuba2, tuba5, 105008555 [TUBA], 105013645 [TUBA], 105019718 [TUBA], 105023174 [TUBA], 105023176 [TUBA], 105023779 [TUBA], 105030353 [TUBA], 105030354 [TUBA], 105030355 [TUBA], 105030356 [TUBA], 106024585 [TUBA], 106024858 [TUBA], 114828684 [TUBA]) + tubb2b group (tubb2b, tubb3, tubb5, tubb4ba, tubb6, 105013098 [TUBB], 105017412 [TUBB], 105018725 [TUBB], 105023713 [TUBB], 105028593 [TUBB], 105029894 [TUBB], 106024525 [TUBB])
tuba1c group --- tubb2b group

## Genes
pik3c3 (105020543): phosphatidylinositol 3-kinase catalytic subunit type 3 isoform X1 [K00914; EC 2.7.1.137]
pikfyve (105016282): 1-phosphatidylinositol 3-phosphate 5-kinase isoform X1 [K00921; EC 2.7.1.150]
zgc:158659 (105009929): phosphatidylinositol 4,5-bisphosphate 3-kinase catalytic subunit alpha isoform-like isoform X1 [K00922; EC 2.7.1.153]
pik3ca (105025897): phosphatidylinositol 4,5-bisphosphate 3-kinase catalytic subunit alpha isoform [K00922; EC 2.7.1.153]
pik3cd (105026926): phosphatidylinositol 4,5-bisphosphate 3-kinase catalytic subunit delta isoform isoform X1 [K00922; EC 2.7.1.153]
105028918: phosphatidylinositol 4,5-bisphosphate 3-kinase catalytic subunit alpha isoform [K00922; EC 2.7.1.153]
pik3cb (105029118): phosphatidylinositol 4,5-bisphosphate 3-kinase catalytic subunit beta isoform isoform X3 [K00922; EC 2.7.1.153]
alpl (105017239): alkaline phosphatase, tissue-nonspecific isozyme [K01077; EC 3.1.3.1]
alpi.2 (105026908): alkaline phosphatase isoform X1 [K01077; EC 3.1.3.1]
ctsba (105015425): cathepsin B [K01363; EC 3.4.22.1]
cts12 (105011651): cathepsin L1 [K01365; EC 3.4.22.15]
105016021: cathepsin L1 [K01365; EC 3.4.22.15]
105027922: cathepsin L1 [K01365; EC 3.4.22.15]
ctsl (105030216): cathepsin L1 [K01365; EC 3.4.22.15]
109614643: cathepsin L1-like [K01365; EC 3.4.22.15]
105031242: cathepsin S [K01368; EC 3.4.22.27]
105031251: cathepsin S-like [K01368; EC 3.4.22.27]
114829684: cathepsin S-like [K01368; EC 3.4.22.27]
ctsk (105009269): cathepsin K [K01371; EC 3.4.22.38]
ctsd (105009674): cathepsin D [K01379; EC 3.4.23.5]
105028876: cathepsin D [K01379; EC 3.4.23.5]
napsa (105029662): cathepsin D [K01379; EC 3.4.23.5]
mmp9 (105023758): matrix metalloproteinase-9 [K01403; EC 3.4.24.35]
dnm1b (105008713): dynamin-1 isoform X1 [K01528; EC 3.6.5.5]
dnm3a (105011722): dynamin-3 isoform X1 [K01528; EC 3.6.5.5]
dnm1a (105015079): dynamin-1 isoform X2 [K01528; EC 3.6.5.5]
dnm3b (105022146): dynamin-3 isoform X1 [K01528; EC 3.6.5.5]
atp6v1h (105007143): V-type proton ATPase subunit H isoform X3 [K02144]
atp6v1ab (105021970): V-type proton ATPase catalytic subunit A [K02145; EC 7.1.2.2]
105027670: V-type proton ATPase catalytic subunit A [K02145; EC 7.1.2.2]
atp6v0d1 (105025473): V-type proton ATPase subunit d 1 [K02146]
105030381: V-type proton ATPase subunit d 1 [K02146]
atp6v1b2b (105015184): V-type proton ATPase subunit B, brain isoform [K02147]
atp6v1b2a (105023224): V-type proton ATPase subunit B, brain isoform [K02147]
atp6v1c1a (105019208): V-type proton ATPase subunit C 1 isoform X1 [K02148]
atp6v1c2 (105023318): V-type proton ATPase subunit C 1-B-like [K02148]
105027720: V-type proton ATPase subunit C 1-A [K02148]
atp6v1d (105017698): V-type proton ATPase subunit D [K02149]
atp6v1e1a (105018114): V-type proton ATPase subunit E 1 [K02150]
atp6v1e1b (105030149): V-type proton ATPase subunit E 1 [K02150]
atp6v1f (105020168): V-type proton ATPase subunit F [K02151]
atp6v1g1 (105015130): V-type proton ATPase subunit G 1 [K02152]
105011260: V-type proton ATPase subunit e 1 [K02153]
atp6v0e2 (105012084): V-type proton ATPase subunit e 2 [K02153]
atp6v0e1 (105024417): V-type proton ATPase subunit e 1 [K02153]
atp6v0a1a (105013352): V-type proton ATPase 116 kDa subunit a isoform X1 [K02154]
atp6v0a2a (105014861): V-type proton ATPase 116 kDa subunit a isoform X1 [K02154]
tcirg1a (105022890): V-type proton ATPase 116 kDa subunit a-like isoform X1 [K02154]
atp6v0a2b (105027010): V-type proton ATPase 116 kDa subunit a [K02154]
si:ch73-173p19.2 (105027317): V-type proton ATPase 116 kDa subunit a [K02154]
atp6v0a1b (105028465): V-type proton ATPase 116 kDa subunit a isoform X1 [K02154]
105029957: V-type proton ATPase 116 kDa subunit a [K02154]
atp6v0ca (105012829): V-type proton ATPase 16 kDa proteolipid subunit [K02155]
atp6v0cb (105030920): V-type proton ATPase 16 kDa proteolipid subunit [K02155]
pik3r1 (105015144): phosphatidylinositol 3-kinase regulatory subunit alpha isoform X1 [K02649]
105021974: phosphatidylinositol 3-kinase regulatory subunit gamma [K02649]
pik3r3b (105024545): phosphatidylinositol 3-kinase regulatory subunit gamma isoform X1 [K02649]
105025378: phosphatidylinositol 3-kinase regulatory subunit alpha [K02649]
105026229: phosphatidylinositol 3-kinase regulatory subunit gamma isoform X1 [K02649]
pik3r2 (109614581): phosphatidylinositol 3-kinase regulatory subunit gamma-like isoform X1 [K02649]
atp6v0b (105022693): V-type proton ATPase 21 kDa proteolipid subunit [K03661]
atp6ap1a (105013507): V-type proton ATPase subunit S1 isoform X2 [K03662]
atp6ap1b (105013582): V-type proton ATPase subunit S1 [K03662]
105009354: complement C3-like [K03990]
105009355: complement C3-like [K03990]
105019308: complement C3-like [K03990]
rac1b (105026138): ras-related C3 botulinum toxin substrate 1 isoform X1 [K04392]
rac1 (105031492): ras-related C3 botulinum toxin substrate 1 [K04392]
dctn1b (105015845): dynactin subunit 1 isoform X1 [K04648]
dctn1a (105027193): dynactin subunit 1 isoform X1 [K04648]
thbs2a (105008126): thrombospondin-2 isoform X1 [K04659]
105012720: thrombospondin-3b-like [K04659]
thbs4a (105014275): thrombospondin-4-B isoform X1 [K04659]
105026310: thrombospondin-2-like [K04659]
thbs4b (105027924): thrombospondin-4-B [K04659]
thbs3a (105028482): thrombospondin-3 [K04659]
comp (105029306): thrombospondin-4 isoform X1 [K04659]
cftr (105029518): cystic fibrosis transmembrane conductance regulator isoform X1 [K05031; EC 5.6.1.6]
tlr1 (105026167): toll-like receptor 1 [K05398]
tap1 (105021865): antigen peptide transporter 1 [K05653; EC 7.4.2.14]
tap2t (105006976): antigen peptide transporter 2 [K05654; EC 7.4.2.14]
tap2a (105009100): antigen peptide transporter 2 [K05654; EC 7.4.2.14]
105012846: actin, non-muscle 6.2 [K05692]
actb1 (105029642): actin, cytoplasmic 2 [K05692]
actb2 (105031069): actin, cytoplasmic 1 [K05692]
105017753: integrin beta-1 isoform X1 [K05719]
itgb1a (105019428): integrin beta-1 isoform X1 [K05719]
syk (105020452): tyrosine-protein kinase SYK isoform X1 [K05855; EC 2.7.10.2]
cd36 (105023417): platelet glycoprotein 4 [K06259]
105008041: integrin alpha-M isoform X1 [K06461]
105024356: integrin alpha-D isoform X2 [K06461]
105030020: integrin alpha-M [K06461]
105030023: integrin alpha-M isoform X1 [K06461]
itgb2 (105016184): integrin beta-2 [K06464]
109615278: carcinoembryonic antigen-related cell adhesion molecule 6-like [K06472]
itga2.2 (105014941): integrin alpha-2 isoform X4 [K06481]
itga5 (105022289): integrin alpha-5 [K06484]
105024782: integrin alpha-5 isoform X1 [K06484]
itgav (105027294): integrin alpha-V isoform X1 [K06487]
105006835: integrin beta-3 [K06493]
itgb3a (105013321): integrin beta-3 [K06493]
cd63 (105022313): CD63 antigen [K06497]
105027167: high affinity immunoglobulin gamma Fc receptor I [K06498]
lamp1b (105016567): lysosome-associated membrane glycoprotein 1 [K06528]
lamp1a (105020054): lysosome-associated membrane glycoprotein 1 isoform X3 [K06528]
lamp2 (105025566): lysosome-associated membrane glycoprotein 2 isoform X2 [K06528]
105008599: macrophage mannose receptor 1 [K06560]
105009318: macrophage mannose receptor 1 [K06560]
mrc2 (105013363): C-type mannose receptor 2 [K06560]
pla2r1 (105019974): secretory phospholipase A2 receptor [K06560]
mrc1a (105031376): macrophage mannose receptor 1 [K06560]
105029019: C-type lectin domain family 4 member M-like isoform X2 [K06563]
itgb5 (105016113): integrin beta-5 isoform X1 [K06588]
105009516: major histocompatibility complex class I-related gene protein isoform X1 [K06751]
105009518: H-2 class I histocompatibility antigen, Q9 alpha chain-like isoform X1 [K06751]
105010034: class I histocompatibility antigen, F10 alpha chain-like [K06751]
105023574: major histocompatibility complex class I-related gene protein-like [K06751]
105028052: H-2 class I histocompatibility antigen, Q10 alpha chain isoform X1 [K06751]
105028062: H-2 class I histocompatibility antigen, Q10 alpha chain-like isoform X1 [K06751]
105028584: BOLA class I histocompatibility antigen, alpha chain BL3-7-like isoform X2 [K06751]
114828637: H-2 class I histocompatibility antigen, Q10 alpha chain-like [K06751]
114839964: major histocompatibility complex class I-related gene protein-like [K06751]
114839965: H-2 class I histocompatibility antigen, Q10 alpha chain-like [K06751]
105007472: H-2 class II histocompatibility antigen, I-E alpha chain-like [K06752]
105009474: class II histocompatibility antigen, B-L beta chain [K06752]
105010382: H-2 class II histocompatibility antigen, E-S beta chain-like isoform X1 [K06752]
105012007: H-2 class II histocompatibility antigen, A-Q alpha chain-like [K06752]
105012008: H-2 class II histocompatibility antigen, A-Q alpha chain-like isoform X1 [K06752]
105012009: HLA class II histocompatibility antigen, DQ beta 1 chain [K06752]
105012011: H-2 class II histocompatibility antigen, A-F alpha chain-like isoform X2 [K06752]
105012013: H-2 class II histocompatibility antigen, A-Q alpha chain [K06752]
105012014: H-2 class II histocompatibility antigen, E-S beta chain [K06752]
105012016: H-2 class II histocompatibility antigen, E-S beta chain isoform X1 [K06752]
105018931: H-2 class II histocompatibility antigen, A-U alpha chain isoform X1 [K06752]
105018933: H-2 class II histocompatibility antigen, E-S beta chain-like [K06752]
105018934: H-2 class II histocompatibility antigen, E-S beta chain-like precursor [K06752]
105018935: H-2 class II histocompatibility antigen, A-U alpha chain isoform X1 [K06752]
105018946: H-2 class II histocompatibility antigen, E-S beta chain-like [K06752]
105018952: beta-2-microglobulin-like [K06752]
105025121: SLA class II histocompatibility antigen, DQ haplotype D beta chain-like [K06752]
105025122: H-2 class II histocompatibility antigen, A-U alpha chain-like precursor [K06752]
105025465: H-2 class II histocompatibility antigen, A-U alpha chain-like [K06752]
106023666: H-2 class II histocompatibility antigen, E-S beta chain-like isoform X1 [K06752]
114828682: H-2 class II histocompatibility antigen, A-Q alpha chain-like isoform X1 [K06752]
105008121: Ig heavy chain Mem5-like isoform X1 [K06856]
105009319: fibulin-2 isoform X1 [K06856]
sec61g (105022044): protein transport protein Sec61 subunit gamma [K07342]
105024243: protein transport protein Sec61 subunit gamma [K07342]
105008555: tubulin alpha-8 chain isoform X1 [K07374]
tuba1c (105013598): tubulin alpha chain [K07374]
105013645: tubulin alpha-1A chain [K07374]
tuba7l (105015227): tubulin alpha chain, testis-specific [K07374]
tuba2 (105016959): tubulin alpha-1C chain isoform X3 [K07374]
105019718: tubulin alpha chain [K07374]
tuba5 (105022333): tubulin alpha-8 chain isoform X1 [K07374]
105023174: tubulin alpha chain isoform X1 [K07374]
105023176: tubulin alpha-1A chain-like [K07374]
105023779: tubulin alpha chain [K07374]
105030353: tubulin alpha chain-like [K07374]
105030354: tubulin alpha chain [K07374]
105030355: tubulin alpha chain-like [K07374]
105030356: tubulin alpha chain-like [K07374]
106024585: tubulin alpha-1C chain-like [K07374]
106024858: tubulin alpha-1A chain-like isoform X2 [K07374]
114828684: tubulin alpha-1B chain-like [K07374]
105013098: tubulin beta-4B chain [K07375]
tubb2b (105014146): tubulin beta-1 chain [K07375]
tubb3 (105015941): tubulin beta-3 chain [K07375]
105017412: tubulin beta-6 chain isoform X1 [K07375]
105018725: tubulin beta-2A chain [K07375]
tubb5 (105019226): tubulin beta chain [K07375]
tubb4ba (105021788): tubulin beta-4B chain [K07375]
105023713: tubulin beta-4B chain [K07375]
tubb6 (105028291): tubulin beta-5 chain [K07375]
105028593: tubulin beta chain isoform X1 [K07375]
105029894: tubulin beta-4B chain [K07375]
106024525: tubulin beta-4B chain [K07375]
rac2 (105022954): ras-related C3 botulinum toxin substrate 2 (rho family, small GTP binding protein Rac2) [K07860]
rac2 (105031187): ras-related C3 botulinum toxin substrate 2 (rho family, small GTP binding protein Rac2) [K07860]
rab27a (105016307): ras-related protein Rab-27A [K07885]
105014697: ras-related protein Rab-27B isoform X1 [K07886]
rab27b (105020521): ras-related protein Rab-27B isoform X1 [K07886]
rab5aa (105012610): ras-related protein Rab-5A [K07887]
rab5ab (105021874): ras-related protein Rab-5A [K07887]
rab5b (105016271): ras-related protein Rab-5B [K07888]
105016952: ras-related protein Rab-5B-like [K07888]
rab5c (105013346): ras-related protein Rab-5C [K07889]
105027630: ras-related protein Rab-5C-like [K07889]
zgc:100918 (105015198): ras-related protein Rab-7a-like isoform X1 [K07897; EC 3.6.5.2]
105017191: ras-related protein rab7 [K07897; EC 3.6.5.2]
rab7a (105017315): ras-related protein rab7 [K07897; EC 3.6.5.2]
cyba (105015958): cytochrome b-245 light chain [K08009]
ncf2 (105019557): neutrophil cytosol factor 2 [K08010]
ncf1 (105010758): neutrophil cytosol factor 1 [K08011]
ncf4 (105012080): neutrophil cytosol factor 4 [K08012]
si:ch211-274f20.2 (105007730): calnexin [K08054]
canx (105028493): calnexin isoform X1 [K08054]
calr3a (105011462): calreticulin-3 [K08057]
calr (105026372): calreticulin [K08057]
pik3r4 (105031039): LOW QUALITY PROTEIN: phosphoinositide 3-kinase regulatory subunit 4 [K08333; EC 2.7.11.1]
becn1 (105030594): beclin-1 [K08334]
atg12 (105019030): ubiquitin-like protein ATG12 [K08336]
atg7 (105007900): ubiquitin-like modifier-activating enzyme ATG7 [K08337]
atg5 (105019263): autophagy protein 5 [K08339]
105008592: gamma-aminobutyric acid receptor-associated protein [K08341]
105019048: gamma-aminobutyric acid receptor-associated protein-like 1 [K08341]
105019088: gamma-aminobutyric acid receptor-associated protein-like 1 [K08341]
gabarap (105020670): gamma-aminobutyric acid receptor-associated protein [K08341]
gabarapl2 (105029592): gamma-aminobutyric acid receptor-associated protein-like 2 isoform X1 [K08341]
atg4c (105011908): cysteine protease ATG4C isoform X3 [K08342; EC 3.4.22.-]
atg4da (105012135): cysteine protease ATG4D isoform X1 [K08342; EC 3.4.22.-]
atg4a (105024651): cysteine protease ATG4A [K08342; EC 3.4.22.-]
atg4b (105025629): cysteine protease ATG4B isoform X1 [K08342; EC 3.4.22.-]
105028341: cysteine protease ATG4D isoform X1 [K08342; EC 3.4.22.-]
atg3 (105005826): ubiquitin-like-conjugating enzyme ATG3 [K08343]
stx7l (105017910): syntaxin-7 [K08488]
stx18 (105016760): syntaxin-18 [K08492]
vamp7 (105007731): vesicle-associated membrane protein 7 [K08515]
sec22bb (105011624): vesicle-trafficking protein SEC22b-B precursor [K08517]
sec22ba (105030375): vesicle-trafficking protein SEC22b-like precursor [K08517]
sec61b (105018905): protein transport protein Sec61 subunit beta [K09481]
colec12 (105019342): collectin-12 [K10062]
colec11 (105016028): collectin-11 isoform X1 [K10066]
m6pr (105019050): cation-dependent mannose-6-phosphate receptor [K10089]
tlr18 (105028681): toll-like receptor 2 type-1 isoform X1 [K10159]
tlr2 (105030906): toll-like receptor 2 isoform X1 [K10159]
105005611: LOW QUALITY PROTEIN: toll-like receptor 1 [K10169]
dync1h1 (105015992): cytoplasmic dynein 1 heavy chain 1 [K10413]
dync2h1 (105024072): cytoplasmic dynein 2 heavy chain 1 isoform X1 [K10414]
dync1i1 (105016552): cytoplasmic dynein 1 intermediate chain 1-like isoform X1 [K10415]
105020242: cytoplasmic dynein 1 intermediate chain 2 isoform X1 [K10415]
dync1i2a (105022490): cytoplasmic dynein 1 intermediate chain 2 isoform X2 [K10415]
dync1i1a (105030281): cytoplasmic dynein 1 intermediate chain 1 isoform X1 [K10415]
dync1li2 (105005774): cytoplasmic dynein 1 light intermediate chain 2 isoform X1 [K10416]
105012482: cytoplasmic dynein 1 light intermediate chain 1 isoform X1 [K10416]
105018945: cytoplasmic dynein 1 light intermediate chain 1 [K10416]
dync2li1 (105021240): cytoplasmic dynein 2 light intermediate chain 1 [K10417]
dynll2b (105006946): dynein light chain 2, cytoplasmic [K10418]
dynll1 (105014302): dynein light chain 1, cytoplasmic [K10418]
dynll2a (105023602): dynein light chain 2, cytoplasmic [K10418]
dynlrb1 (105008103): dynein light chain roadblock-type 1 [K10419]
dynlrb2 (105022177): dynein light chain roadblock-type 2 [K10419]
105019693: dynein light chain Tctex-type 3-like [K10420]
dynlt3 (105027326): dynein light chain Tctex-type 3 [K10420]
dynlt1b (105030652): dynein light chain Tctex-type 1 [K10420]
dctn2 (105028305): dynactin subunit 2 isoform X1 [K10424]
dctn3 (105019262): dynactin subunit 3 [K10425]
dctn4 (105029148): dynactin subunit 4 isoform X1 [K10426]
dctn5 (105030723): dynactin subunit 5 [K10427]
dctn6 (105007439): dynactin subunit 6 isoform X1 [K10428]
dctn6 (105020791): dynactin subunit 6 [K10428]
map1lc3a (105008104): microtubule-associated proteins 1A/1B light chain 3A [K10435]
map1lc3b (105018514): microtubule-associated proteins 1A/1B light chain 3B [K10435]
map1lc3cl (105026718): microtubule-associated proteins 1A/1B light chain 3C isoform X1 [K10435]
map1lc3c (105031441): microtubule-associated proteins 1A/1B light chain 3C [K10435]
sec61a1a (105017179): protein transport protein Sec61 subunit alpha [K10956]
105017325: protein transport protein Sec61 subunit alpha-like 1 [K10956]
105016662: aminopeptidase Ey isoform X1 [K11140; EC 3.4.11.2]
105016663: aminopeptidase N [K11140; EC 3.4.11.2]
anpeplb (105023469): aminopeptidase N [K11140; EC 3.4.11.2]
105030733: aminopeptidase N isoform X1 [K11140; EC 3.4.11.2]
anpepb (105030734): aminopeptidase N [K11140; EC 3.4.11.2]
hgs (105029614): hepatocyte growth factor-regulated tyrosine kinase substrate isoform X3 [K12182]
eea1 (105022143): early endosome antigen 1 isoform X1 [K12478]
105006757: low affinity immunoglobulin gamma Fc region receptor II-c-like isoform X1 [K12560]
114830263: carcinoembryonic antigen-related cell adhesion molecule 5-like [K12560]
nos1 (105031277): nitric oxide synthase, brain isoform X1 [K13240; EC 1.14.13.39]
stx4 (105007097): syntaxin-4 [K13502]
vamp2 (105024594): vesicle-associated membrane protein 2 [K13504]
105025855: vesicle-associated membrane protein 2 [K13504]
vamp3 (105025464): vesicle-associated membrane protein 3 [K13505]
stx12 (105012326): syntaxin-12 [K13813]
coro1a (105012952): coronin-1A [K13882]
rilp (105008173): RILP-like protein 1 isoform X1 [K13883]
marco (105016406): macrophage receptor MARCO isoform X1 [K13884]
105015232: scavenger receptor class B member 1-like isoform X1 [K13885]
scarb1 (105015233): scavenger receptor class B member 1-like isoform X1 [K13885]
actr1b (105015191): beta-centractin [K16575]
actr10 (105017541): actin-related protein 10 [K16576]
105015675: thrombospondin-1-like [K16857]
thbs1b (105024329): thrombospondin-1 [K16857]
atg16l1 (105029818): autophagy-related protein 16-1 isoform X2 [K17890]
rubcn (105025355): run domain Beclin-1-interacting and cysteine-rich domain-containing protein isoform X1 [K19330]
rabgef1 (105011108): rab5 GDP/GTP exchange factor isoform X1 [K20131]
105026096: rab5 GDP/GTP exchange factor-like [K20131]
rabgef1l (105026986): rab5 GDP/GTP exchange factor [K20131]
105009434: oxysterol-binding protein-related protein 2 [K20174]
osbpl1a (105011649): oxysterol-binding protein-related protein 1 isoform X1 [K20174]
osbpl1a (105018919): oxysterol-binding protein-related protein 1 isoform X1 [K20174]
105022339: oxysterol-binding protein-related protein 2-like isoform X3 [K20174]
vps11 (105006571): vacuolar protein sorting-associated protein 11 homolog isoform X1 [K20179]
vps16 (105005818): vacuolar protein sorting-associated protein 16 homolog [K20180]
vps18 (105024345): vacuolar protein sorting-associated protein 18 homolog [K20181]
vps33a (105026092): vacuolar protein sorting-associated protein 33A isoform X1 [K20182]
vps39 (105015900): vam6/Vps39-like protein isoform X1 [K20183]
vps41 (105019391): vacuolar protein sorting-associated protein 41 homolog [K20184]
mon1bb (105028831): vacuolar fusion protein MON1 homolog B isoform X1 [K20195]
mon1a (105031612): vacuolar fusion protein MON1 homolog A [K20195]
atg16l2 (105027034): autophagy-related protein 16-2 isoform X1 [K20868]
uvrag (105010981): UV radiation resistance-associated gene protein [K21249]
cybb (105019694): cytochrome b-245 heavy chain [K21421; EC 1.-.-.-]
hvcn1 (105017056): voltage-gated hydrogen channel 1 [K22644]
105007676: dynamin-2 isoform X1 [K23484; EC 3.6.5.5]
dnm2a (105013082): dynamin-2 isoform X1 [K23484; EC 3.6.5.5]
ccz1 (105031400): vacuolar fusion protein CCZ1 homolog [K27045]
gapvd1 (105027586): GTPase-activating protein and VPS9 domain-containing protein 1 isoform X4 [K27566]
